Carbon fixation in photosynthetic organisms - Tetragenococcus osmophilus
KEGG pathway too00710
Organism: Tetragenococcus osmophilus (Prokaryotes > Bacteria > Bacilli > Tetragenococcus)
The steps and any description are KEGG's general ones. This genome's genes are matched to them by orthology.
Class: Metabolism > Energy metabolism

Reductive pentose phosphate cycle (Calvin cycle) (module M00165, partly present):
1. CO2 + D-Ribulose 1,5-bisphosphate => 3-Phospho-D-glycerate. Reaction R00024. No gene is listed for this step.
2. 3-Phospho-D-glycerate => 3-Phospho-D-glyceroyl phosphate. ATP + 3-Phospho-D-glycerate <=> ADP + 3-Phospho-D-glyceroyl phosphate (R01512, EC 2.7.2.3). Catalysed by phosphoglycerate kinase: pgk (C7K38_00320).
3. 3-Phospho-D-glyceroyl phosphate => D-Glyceraldehyde 3-phosphate. D-Glyceraldehyde 3-phosphate + Orthophosphate + NAD+ <=> 3-Phospho-D-glyceroyl phosphate + NADH + H+ (R01061, EC 1.2.1.12). Catalysed by glyceraldehyde 3-phosphate dehydrogenase (phosphorylating): gap (C7K38_00325).
4. D-Glyceraldehyde 3-phosphate <=> Glycerone phosphate (R01015, EC 5.3.1.1). Catalysed by triosephosphate isomerase (TIM): C7K38_00315.
5. D-Glyceraldehyde 3-phosphate + Glycerone phosphate => D-Fructose 1,6-bisphosphate. D-Fructose 1,6-bisphosphate <=> Glycerone phosphate + D-Glyceraldehyde 3-phosphate (R01068, EC 4.1.2.13). Catalysed by fructose-bisphosphate aldolase, class II: fba (C7K38_01120), C7K38_01720.
6. D-Fructose 1,6-bisphosphate => D-Fructose 6-phosphate. D-Fructose 1,6-bisphosphate + H2O <=> D-Fructose 6-phosphate + Orthophosphate (R00762, EC 3.1.3.11). Catalysed by fructose-1,6-bisphosphatase III: C7K38_04340.
7. D-Fructose 6-phosphate + D-Glyceraldehyde 3-phosphate <=> D-Erythrose 4-phosphate + D-Xylulose 5-phosphate (R01067, EC 2.2.1.1). Catalysed by transketolase: tkt (C7K38_09245).
8. D-Erythrose 4-phosphate + Glycerone phosphate => Sedoheptulose 1,7-bisphosphate. Sedoheptulose 1,7-bisphosphate <=> Glycerone phosphate + D-Erythrose 4-phosphate (R01829, EC 4.1.2.13). Catalysed by fructose-bisphosphate aldolase, class II: fba, C7K38_01720.
9. From the product of step 7: D-Erythrose 4-phosphate + D-Fructose 6-phosphate => Sedoheptulose 7-phosphate + D-Glyceraldehyde 3-phosphate. Reaction R08575. No gene is listed for this step.
10. From the product of step 8: Sedoheptulose 1,7-bisphosphate => Sedoheptulose 7-phosphate. Reaction R01845. No gene is listed for this step.
11. Sedoheptulose 7-phosphate + D-Glyceraldehyde 3-phosphate <=> D-Ribose 5-phosphate + D-Xylulose 5-phosphate (R01641, EC 2.2.1.1). Catalysed by transketolase: tkt.
12. D-Ribose 5-phosphate <=> D-Ribulose 5-phosphate (R01056, EC 5.3.1.6). Catalysed by ribose 5-phosphate isomerase A: C7K38_05535.
13. From the product of step 11: D-Xylulose 5-phosphate => D-Ribulose 5-phosphate. D-Ribulose 5-phosphate <=> D-Xylulose 5-phosphate (R01529, EC 5.1.3.1). Catalysed by ribulose-phosphate 3-epimerase: C7K38_01620, C7K38_04635, C7K38_07850.
14. D-Ribulose 5-phosphate => D-Ribulose 1,5-bisphosphate. Reaction R01523. No gene is listed for this step.

Further reactions:
- Oxaloacetate => Phosphoenolpyruvate. ATP + Oxaloacetate <=> ADP + Phosphoenolpyruvate + CO2 (R00341, EC 4.1.1.49). Catalysed by phosphoenolpyruvate carboxykinase (ATP): C7K38_06190.
